quercetin sulfate biosynthesis

Organism: Zea mays M162W
Source: MaizeGDB_E2P2_M162W E2P2 pathway table (computationally predicted pathway/genome database)

Identifier: PWY-6199
Synonyms: quercetin sulphate biosynthesis
Pathway class: Flavonol Biosynthesis
Linked pathways: quercetin -> flavonol biosynthesis -> quercetin glycoside biosynthesis (Arabidopsis) -> methylquercetin biosynthesis
Evidence in the reference record: experimental
References: PMID 17095238, 1309801, 1741382, 16666908

Summary (from the reference record of this pathway):
Flavonoids are a class of plant secondary metabolites widely distributed in the plant kingdom. Over 10,000 flavonoids have been described in the literature [PMID 17587669]. They display important functions as attractants for pollinators, protective agents against UV light and various pathogens, antibiotics, and signal molecules involved in symbiosis with Rhizobia. Apart from their biological functions, they are also known for their antioxidant and anticancer and other bioactivities in humans. Flavonoids are usually found as water-soluble glycosides. However, the occurrence of methoxylated, acylated or sulfated derivatives of flavonoids have also been reported in plants. The presence of over 80 different flavonoids sulfates has been reported from various plant species. Enzymatic sulfonation of flavonoids is catalyzed by a family of sulfotransferases (STs) that transfer the sulfonate group of 3'-phosphoadenylyl-sulfate to the hydroxyl group of a flavonoid to produce a sulfate flavonoid ester.

Reactions in order:
1. quercetin + 3'-phosphoadenylyl-sulfate => H+ + adenosine 3',5'-bisphosphate + quercetin 3-sulfate (EC 2.8.2.25; FLAVONOL-3-SULFOTRANSFERASE-RXN)
   enzyme: flavonol 3-sulfotransferase, encoded by Zm00033ab055830, Zm00033ab149050, Zm00033ab149060, Zm00033ab149110, Zm00033ab149140, Zm00033ab346880
2. quercetin 3-sulfate + 3'-phosphoadenylyl-sulfate => adenosine 3',5'-bisphosphate + H+ + quercetin-3,3'-bissulfate (EC 2.8.2.26; 2.8.2.26-RXN)
   no enzyme is linked to this step in the database
3. quercetin-3,3'-bissulfate + 3'-phosphoadenylyl-sulfate => adenosine 3',5'-bisphosphate + quercetin 3,3',7-trissulfate (EC 2.8.2.28; 2.8.2.28-RXN)
   no enzyme is linked to this step in the database
4. quercetin 3,3',7-trissulfate + 3'-phosphoadenylyl-sulfate => adenosine 3',5'-bisphosphate + H+ + quercetin 3, 3', 4', 7-tetrasulfate (RXN-10132)
   no enzyme is linked to this step in the database
5. quercetin 3-sulfate + 3'-phosphoadenylyl-sulfate => adenosine 3',5'-bisphosphate + H+ + quercetin-3,4'-bissulfate (EC 2.8.2.27; 2.8.2.27-RXN)
   no enzyme is linked to this step in the database
   follows step 1
6. quercetin-3,4'-bissulfate + 3'-phosphoadenylyl-sulfate => adenosine 3',5'-bisphosphate + quercetin 3, 4', 7-trisulfate (RXN-10130)
   no enzyme is linked to this step in the database
7. quercetin 3, 4', 7-trisulfate + 3'-phosphoadenylyl-sulfate => adenosine 3',5'-bisphosphate + H+ + quercetin 3, 3', 4', 7-tetrasulfate (RXN-10131)
   no enzyme is linked to this step in the database
8. S-adenosyl-L-methionine + quercetin => H+ + isorhamnetin + S-adenosyl-L-homocysteine (EC 2.1.1.42; RXN-8262)
   no enzyme is linked to this step in the database
9. isorhamnetin + 3'-phosphoadenylyl-sulfate => adenosine 3',5'-bisphosphate + H+ + isorhamnetin 3-sulfate (RXN-10138)
   no enzyme is linked to this step in the database
10. isorhamnetin 3-sulfate + 3'-phosphoadenylyl-sulfate => H+ + adenosine 3',5'-bisphosphate + isorhamnetin 3, 4'-bisulfate (RXN-10244)
   no enzyme is linked to this step in the database

Genes (6): Zm00033ab055830, Zm00033ab149050, Zm00033ab149060, Zm00033ab149110, Zm00033ab149140, Zm00033ab346880
